Organism: Hydrogenophaga aromaticivorans. Proteins placed by automatic annotation (unreviewed entries).

Sub-pathway: cob(II)yrinate a,c-diamide from precorrin-2 (aerobic route)
Step 1 of 10: precorrin-2 C(20)-methyltransferase (EC 2.1.1.130). Genes: cobI (F3K02_21575, A0A7Y8KYJ9)
  precorrin-2 + S-adenosyl-L-methionine = precorrin-3A + S-adenosyl-L-homocysteine + H(+) [RHEA:16841]

Sub-pathway: cob(II)yrinate a,c-diamide from sirohydrochlorin (anaerobic route)
Step 6 of 10: cobalt-precorrin-5B (C(1))-methyltransferase (EC 2.1.1.195). Genes: cbiD (F3K02_21585, A0A7Y8H1D8)
  Co-precorrin-5B + S-adenosyl-L-methionine = Co-precorrin-6A + S-adenosyl-L-homocysteine [RHEA:26285]
Step 10 of 10: cobyrinate a,c-diamide synthase (glutamine-hydrolyzing) (EC 6.3.5.11). Genes: cbiA (F3K02_18785, A0A7Y8H0D5), cbiA (F3K02_27125, A0A7Y8L0Q5)
  cob(II)yrinate + 2 L-glutamine + 2 ATP + 2 H2O = cob(II)yrinate a,c diamide + 2 L-glutamate + 2 ADP + 2 phosphate + 2 H(+) [RHEA:26289]

Sub-pathway: adenosylcobalamin from cob(II)yrinate a,c-diamide
Step 2 of 7: corrinoid adenosyltransferase (EC 2.5.1.17). Genes: cobO (F3K02_27155, A0A7Y8H3B9)
  2 cob(II)alamin + reduced [electron-transfer flavoprotein] + 2 ATP = 2 adenosylcob(III)alamin + 2 triphosphate + oxidized [electron-transfer flavoprotein] + 3 H(+) [RHEA:28671]
  2 cob(II)yrinate a,c diamide + reduced [electron-transfer flavoprotein] + 2 ATP = 2 adenosylcob(III)yrinate a,c-diamide + 2 triphosphate + oxidized [electron-transfer flavoprotein] + 3 H(+) [RHEA:11528]
Step 5 of 7: adenosylcobinamide-phosphate guanylyltransferase (EC 2.7.7.62); adenosylcobinamide kinase (EC 2.7.1.156). Genes: cobU (F3K02_27135, A0A7Y8L0B1)
  adenosylcob(III)inamide phosphate + GTP + H(+) = adenosylcob(III)inamide-GDP + diphosphate [RHEA:22712]
  adenosylcob(III)inamide + GTP = adenosylcob(III)inamide phosphate + GDP + H(+) [RHEA:15765]
  adenosylcob(III)inamide + ATP = adenosylcob(III)inamide phosphate + ADP + H(+) [RHEA:15769]
Step 7 of 7: adenosylcobinamide-GDP ribazoletransferase (EC 2.7.8.26). Genes: cobS (F3K02_04375, A0A7Y8KVW6)
  alpha-ribazole 5'-phosphate + adenosylcob(III)inamide-GDP = adenosylcob(III)alamin 5'-phosphate + GMP + H(+) [RHEA:23560]
  alpha-ribazole + adenosylcob(III)inamide-GDP = adenosylcob(III)alamin + GMP + H(+) [RHEA:16049]

Not placed at a step:
Other members. Genes: cobD (F3K02_04355, A0A7Y8GTB4), cobD (F3K02_22660, A0A7Y8H049), cobQ (F3K02_04365, A0A7Y8KWG2), cobM (F3K02_12110, A0A7Y8KXF0), F3K02_12100 (A0A7Y8KXW5), cobJ (F3K02_21560, A0A7Y8KZP1), cbiE (F3K02_21580, A0A7Y8KZY1)

Pathway: adenosylcobalamin biosynthesis (cofactor biosynthesis) in Hydrogenophaga aromaticivorans.
